Phytohormone action > jasmonic acid > conjugation and degradation > jasmonoyl-amino acid synthetase (JAR1)
Schrenkiella parvula, MapMan bin assignment (PLAZA 5.0)

Identifier: 11.7.3.2
Parent bin: Phytohormone action > jasmonic acid > conjugation and degradation

Genes assigned to this bin (1):
- Sp4g28400
